glucose and glucose-1-phosphate degradation in Aureococcus anophagefferens
Subsystem of phaeogem Aureococcus anophagefferens, a genome-scale metabolic model of Aureococcus anophagefferens. It holds 4 reactions and 17 genes.

reaction | equation | compartment | EC | gene rule | PMID
ATP:D-glucose 6-phosphotransferase | D-glucopyranose + ATP => D-glucopyranose 6-phosphate + ADP + H+ | cytosol | - | (EGB09445) or (EGB05463 and EGB03638) or (EGB11099) or (EGB06185) or (EGB12006) | -
alpha-D-Glucose 1-phosphate 1,6-phosphomutase | α-D-glucopyranose 1-phosphate <=> D-glucopyranose 6-phosphate | cytosol | - | (EGB08720) or (EGB09680) or (EGB05774) or (EGB03482) or (EGB08721) or (EGB08391) | -
D-Glucono-1,5-lactone lactonohydrolase | D-glucono-1,5-lactone + H2O => H+ + D-gluconate | cytosol | - | (EGB10679) or (EGB05239) or (EGB01988) or (EGB07054) | -
D-glucose:ubiquinone oxidoreductase | a ubiquinone [cytosol] + D-glucopyranose [extracellular] => a ubiquinol [cytosol] + D-glucono-1,5-lactone [extracellular] | several | - | EGB08051 | -

Genes: EGB09445, EGB05463, EGB03638, EGB11099, EGB06185, EGB12006, EGB10679, EGB05239, EGB01988, EGB07054, EGB08720, EGB09680, EGB05774, EGB03482, EGB08721, EGB08391, EGB08051